# Protein homeostasis > ubiquitin-proteasome system > ubiquitin-fold protein conjugation > SUMO conjugation (sumoylation) > SUMO activating E1 heterodimer

Organism: Setaria viridis
Source: MapMan bin assignment (PLAZA 5.0)

Protein homeostasis > ubiquitin-proteasome system > ubiquitin-fold protein conjugation > SUMO conjugation (sumoylation) > SUMO activating E1 heterodimer > small component SAE1 (2):
Sevir.2G420001, LOC117833482

Protein homeostasis > ubiquitin-proteasome system > ubiquitin-fold protein conjugation > SUMO conjugation (sumoylation) > SUMO activating E1 heterodimer > large component SAE2 (1):
- LOC117842491 (SUMO-activating enzyme subunit 2)

Identifier: 19.2.2.2.2
Parent bin: Protein homeostasis > ubiquitin-proteasome system > ubiquitin-fold protein conjugation > SUMO conjugation (sumoylation)
Child terms with annotated genes: Protein homeostasis > ubiquitin-proteasome system > ubiquitin-fold protein conjugation > SUMO conjugation (sumoylation) > SUMO activating E1 heterodimer > small component SAE1 (2); Protein homeostasis > ubiquitin-proteasome system > ubiquitin-fold protein conjugation > SUMO conjugation (sumoylation) > SUMO activating E1 heterodimer > large component SAE2 (1)
